Sulfate activation for sulfonation

Organism: Populus trichocarpa
Source: Plant Reactome R-PTI-1119529; GO: 3'-phosphoadenosine 5'-phosphosulfate biosynthetic process (GO:0050428)

Inferred computationally, by protein orthology, from the curated rice pathway; names of forms and residue numbers follow that pathway's proteins.

Part of: Inorganic nutrients metabolism

Steps:

(1) sulfate+ATP->diphosphate+adenosine 5'-phosphosulfate
Reaction: ATP + SO4(2-) → APS + diphosphate
Takes place in: plastid stroma
Enzyme or catalyst: sulfate adenylyltransferase, sulfate adenylyltransferase (ATP) activity (EC 2.7.7.4)
Where:
  SO4(2-) = sulfate
  APS = 5'-adenylyl sulfate(2-)
  sulfate adenylyltransferase = any of Homologues of sulfate adenylyltransferase (LOC_OS03G53230.1), Homologues of sulfate adenylyltransferase (LOC_OS04G02050.1)
  Homologues of sulfate adenylyltransferase (LOC_OS03G53230.1) = any of LOC7473435, LOC7474170
  Homologues of sulfate adenylyltransferase (LOC_OS04G02050.1) = any of LOC7493954, LOC7490658

Participating genes (4): LOC7473435, LOC7474170, LOC7490658, LOC7493954